Proline degradation in Paenacidovorax monticola KACC 19171

Genome GCF_014489595.1 (Betaproteobacteria); 2 of 2 orthologous groups present.

- AdhE, Succinate-semialdehyde dehydrogenase (COG1012; EC 1.2.1.16): H9L24_RS01380 (WP_187736672.1, 477 aa), H9L24_RS04125 (WP_187737094.1, 507 aa), H9L24_RS05685 (WP_187737336.1, 496 aa), H9L24_RS06425 (WP_187737452.1, 507 aa), H9L24_RS08120 (WP_187737709.1, 478 aa), H9L24_RS09255 (WP_187737894.1, 479 aa), H9L24_RS11140 (WP_187734732.1, 482 aa), H9L24_RS12490 (WP_187734936.1, 500 aa), H9L24_RS16150 (WP_187735513.1, 505 aa), H9L24_RS19550 (WP_187736027.1, 482 aa)
  (1) succinate semialdehyde + NADP(+) + H2O = succinate + NADPH + 2 H(+). (2) succinate semialdehyde + NAD(+) + H2O = succinate + NADH + 2 H(+)
- PutA, Proline dehydrogenase (COG0506; EC 1.5.5.2): H9L24_RS02115 (WP_223009136.1, 1253 aa)
  L-proline + a quinone = (S)-1-pyrroline-5-carboxylate + a quinol + H(+)
